Organism: Homo sapiens

Components:
1. ZNF609 (Zinc finger protein 609, UniProt O15014)
2. CEP104 (Centrosomal protein of 104 kDa, UniProt O60308)
3. VWA5B2 (von Willebrand factor A domain-containing protein 5B2, UniProt Q8N398)
4. LOXL4 (Lysyl oxidase homolog 4, UniProt Q96JB6)

hu.MAP: huMAP3_10332.1
Evidence: machine learning method evidence used in automatic assertion (ECO:0008004)

Complex: Predicted complex CEP104-LOXL4-VWA5B2-ZNF609
Complex Portal accession: CPX-25505